L-kynurenine degradation in Xanthomonas pisi

Class: Amino-acid degradation. Proteins placed by automatic annotation (unreviewed entries).

Sub-pathway: L-alanine and anthranilate from L-kynurenine
Step 1 of 1: kynureninase (EC 3.7.1.3). Genes: kynU (XpiCFBP4643_03560, A0A2S7D7V0)
  3-hydroxy-L-kynurenine + H2O = 3-hydroxyanthranilate + L-alanine + H(+) [RHEA:25143]
  L-kynurenine + H2O = anthranilate + L-alanine + H(+) [RHEA:16813]
